Mismatch repair - Veillonella rogosae
KEGG pathway vrg03430
Organism: Veillonella rogosae (Prokaryotes > Bacteria > other Bacillota > Veillonella)
Projected from a reference pathway through KEGG orthologs, so not all of it need apply to this organism.
Class: Genetic Information Processing > Replication and repair

[Genes]
mutS (OKW85_05110): DNA mismatch repair protein MutS [K03555]
OKW85_04130: endonuclease MutS2 [K07456]
mutL (OKW85_05105): DNA mismatch repair endonuclease MutL [K03572]
OKW85_08185: Sau3AI family type II restriction endonuclease [K03573]
pcrA (OKW85_04460): DNA helicase PcrA [K03657; EC 5.6.2.4]
OKW85_08700: UvrD-helicase domain-containing protein [K03657; EC 5.6.2.4]
xseA (OKW85_04870): exodeoxyribonuclease VII large subunit [K03601; EC 3.1.11.6]
xseB (OKW85_04865): exodeoxyribonuclease VII small subunit [K03602; EC 3.1.11.6]
recJ (OKW85_03270): single-stranded-DNA-specific exonuclease RecJ [K07462; EC 3.1.-.-]
ssb (OKW85_01750): single-stranded DNA-binding protein [K03111]
OKW85_07355: DNA polymerase III subunit alpha [K02337; EC 2.7.7.7]
OKW85_04660: PolC-type DNA polymerase III [K03763; EC 2.7.7.7]
dnaN (OKW85_00005): DNA polymerase III subunit beta [K02338; EC 2.7.7.7]
dnaX (OKW85_08720): DNA polymerase III subunit gamma/tau [K02343; EC 2.7.7.7]
OKW85_04655: DNA polymerase III subunit delta [K02340; EC 2.7.7.7]
OKW85_06420: hypothetical protein [K02341; EC 2.7.7.7]
OKW85_02135: 3'-5' exonuclease [K02342; EC 2.7.7.7]
ligA (OKW85_04465): NAD-dependent DNA ligase LigA [K01972; EC 6.5.1.2]
